Urea cycle in Staphylococcus pseudintermedius ED99
Subsystem of AGORA2 Staphylococcus pseudintermedius ED99, a genome-scale metabolic model of Staphylococcus pseudintermedius ED99, version 2.01. It holds 7 reactions and 13 genes.

reaction | equation | compartment | EC | gene rule | PMID
Acetylornithine deacetylase, reversible | N(2)-acetyl-L-ornithine + Water ⇌ Acetate + Ornithine | cytosol | 3.5.1.14, 3.5.1.16 | 984892.3.1757_16.peg | -
Glycine Amidinotransferase, Cytosolic | L-arginine + Glycine ⇌ guanidinoacetic acid + Ornithine | cytosol | 2.1.4.1 | SPSE_RS04765 or P3U61_RS04920 | -
ornithine carbamoyltransferase | Carbamoyl phosphate + Ornithine ⇌ L-citrulline + proton + hydrogenphosphate | cytosol | 2.1.3.3 | 984892.3.227_21.peg or 984892.3.57_21.peg | -
L Citrulline N5 carbamoyldihydrolase | L-citrulline + Water + 2 proton → Carbon dioxide + Ammonium + Ornithine | cytosol | - | SPSE_RS03835 or WP_014613435.1 | -
Ornithine Decarboxylase | proton + Ornithine → Carbon dioxide + Putrescine | cytosol | 4.1.1.17 | WP_014613948.1 or SPSE_RS10035 or SPSE_RS06540 or WP_014614630.1 | -
Arginase | L-arginine + Water → Ornithine + Urea | cytosol | 3.5.3.1 | rocF or SPSE_RS03080 | -
L-Glutamate 5-Semialdehyde Dehydratase (Spontaneous) | L-Glutamate 5-semialdehyde → 1-Pyrroline-5-carboxylate + Water + proton | cytosol | - | - | -